Guanine degradation in Deinococcus humi

Class: Purine metabolism. Proteins placed by automatic annotation (unreviewed entries).

Sub-pathway: xanthine from guanine
Step 1 of 1: guanine deaminase (EC 3.5.4.3). Genes: HNQ08_002225 (A0A7W8JTT6)
  guanine + H2O + H(+) = xanthine + NH4(+) [RHEA:14665]
